Galactosylcyclitol biosynthesis

Organism: Cucumis sativus
Source: Plant Reactome R-CSA-1119341; GO: carbohydrate derivative biosynthetic process (GO:1901137)

Inferred computationally, by protein orthology, from the curated rice pathway; names of forms and residue numbers follow that pathway's proteins.

Parent pathway: Secondary metabolism

Steps (the source gives no order):

(1) D-ononitol+galactinol->D-galactosylononitol+myo-inositol
D-ononitol + galactinol → D-galactosylononitol + myo-inositol
Takes place in: cytosol
Where:
  galactinol = alpha-D-galactosyl-(1->3)-1D-myo-inositol

(2) D-pinitol+galactinol->galactopinitol A+myo-inositol
D-pinitol + galactinol → galactopinitol A + myo-inositol
Takes place in: cytosol
Catalysed by: galactosyltransferase family, hexosyltransferase activity (EC 2.4.1)
Where:
  galactosyltransferase family = any of LOC101215191, Homologues of galactosyltransferase (LOC_OS02G35870.1), LOC101212361
  Homologues of galactosyltransferase (LOC_OS02G35870.1) = any of LOC101211857, LOC101215526

Participating genes (4): LOC101211857, LOC101212361, LOC101215191, LOC101215526